One subsystem of Path2Models BMID000000141434, a genome-scale metabolic model of Sordaria macrospora (strain ATCC MYA-333 / DSM 997 / K(L3346) / K-hell): 5 reactions and 8 genes.
The model assigns no subsystems; reactions are grouped by the KEGG pathway of their KEGG reaction, so a group may be only a fragment of its pathway. Arrows are two-way because the pipeline did not curate directions.

reaction | equation | compartment | EC | gene rule | PMID
L-tyrosine:2-oxoglutarate aminotransferase | 2-oxoglutarate + L-tyrosine zwitterion ⇌ 3-(4-hydroxyphenyl)pyruvate + L-glutamate | intracellular | 2.6.1.1, 2.6.1.5, 2.6.1.57, 2.6.1.9 | SMAC_04612 or SMAC_01203 or SMAC_08142 or SMAC_00990 | -
L-Tyrosine:oxygen oxidoreductase (deaminating) | H(+) + H2O + dioxygen + L-tyrosine zwitterion ⇌ H(+) + NH4(+) + 3-(4-hydroxyphenyl)pyruvate + hydrogen peroxide | intracellular | 1.4.3.2 | SMAC_00990 or SMAC_01203 or SMAC_04612 or SMAC_08142 | -
4-(2-Aminoethyl)-1,2-benzenediol:oxygen oxidoreductase(deaminating)(flavin-containing) | H2O + dopamine + dioxygen ⇌ 3,4-dihydroxyphenylacetaldehyde + NH4(+) + hydrogen peroxide | intracellular | 1.4.3.21, 1.4.3.4, 1.4.3.6, 1.4.9.2 | SMAC_00731 or SMAC_05665 or SMAC_08598 | -
3,4-Dihydroxy-L-phenylalanine carboxy-lyase | H(+) + L-dopa zwitterion ⇌ CO(2) + dopamine | intracellular | 4.1.1.25, 4.1.1.28 | SMAC_00940 | -
L-tyrosine carboxy-lyase (tyramine-forming) | H(+) + L-tyrosine zwitterion ⇌ CO(2) + tyramine | intracellular | 4.1.1.25, 4.1.1.28 | SMAC_00940 | -

Subsystem: Isoquinoline alkaloid biosynthesis